A KEGG organism pathway
Organism: Limulus polyphemus (Atlantic horseshoe crab) (Eukaryotes > Animals > other Arthropods > Chelicerates)
The steps and any description are KEGG's general ones. This genome's genes are matched to them by orthology.

Interactions and regulation (reference wiring, genes placed by orthology):
* 106467316 [NUDT21]/106474112 [NUDT21] binds Cpsf6/106469558 [CPSF6_7].
* The complex of Cpsf73 + CPSF2 + CPSF1 + Clp binds the complex of Wdr82/106478737 [WDR82] + 106459509 [PPP1C] group (106459509 [PPP1C], 106460950 [PPP1C], 106461339 [PPP1C], 106465687 [PPP1C], 106465910 [PPP1C], 106466486 [PPP1C], 106469622 [PPP1C], 106470395 [PPP1C], 106472325 [PPP1C]) + 106463201 [SSU72]/106469882 [SSU72].
* 106466474 [NXF] binds Nxt1.
* Rbp6 group (Rbp6, 106461348 [MSI], 106466690 [MSI], 106466809 [MSI], 106469359 [MSI], 106472424 [MSI]) binds pAbp/106458769 [PABPC].
* eRF1/106462458 [ETF1]/106475544 [ETF1] binds the complex of 106460767 [UPF1]/106472376 [UPF1] + Upf2.
* The complex of 106460767 [UPF1]/106472376 [UPF1] + Upf2 binds 106460988 [ERF3]/106461846 [ERF3].
* 106460988 [ERF3]/106461846 [ERF3] binds pAbp/106458769 [PABPC].
* 106470681 [SMG1] binds wdb group (wdb, 106461017 [PPP2C], 106463991 [PPP2C], 106464783 [PPP2C], Pp2A-29B, 106463688 [PPP2R2], 106470703 [PPP2R2], 106471615 [PPP2R2], 106467503 [PPP2R3], 106478622 [PPP2R3], 106464631 [PPP2R5], 106469278 [PPP2R5]).
* 106470681 [SMG1] activates 106460767 [UPF1]/106472376 [UPF1] by phosphorylation and binding.
* wdb group binds 106468747 [SMG5] and 106464447 [SMG6].
* 106468747 [SMG5] binds 106460767 [UPF1]/106472376 [UPF1].
* 106464447 [SMG6] binds 106460767 [UPF1]/106472376 [UPF1].
* HBS1 binds pelo.

Genes:
* 106478436: nuclear cap-binding protein subunit 2-like [K12883]
* 106470816: RNA-binding protein 8A-like isoform X1 [K12876]
* 106471784: RNA-binding protein 8A-like [K12876]
* mago (106458513): protein mago nashi homolog [K12877]
* 106463711: protein CASC3-like isoform X1 [K14323]
* 106461634: eukaryotic initiation factor 4A-III [K13025; EC 5.6.2.7]
* 106472336: histone deacetylase complex subunit SAP18-like [K14324]
* 106477488: histone deacetylase complex subunit SAP18-like [K14324]
* 106457640: THO complex subunit 4-like [K12881]
* 106468924: THO complex subunit 4-like [K12881]
* 106464061: DEAD-box helicase Dbp80-like [K18655; EC 5.6.2.7]
* 106464318: ATP-dependent RNA helicase DDX19A-like [K18655; EC 5.6.2.7]
* 106472851: DEAD-box helicase Dbp80-like isoform X1 [K18655; EC 5.6.2.7]
* 106466474: nuclear RNA export factor 1-like [K14284]
* Nxt1 (106458539): NTF2-related export protein 1-like [K14285]
* Hel25E (106471051): ATP-dependent RNA helicase DDX39A [K12812; EC 5.6.2.7]
* 106471512: ATP-dependent RNA helicase DDX39A-like [K12812; EC 5.6.2.7]
* 106472817: partner of Y14 and mago-like isoform X1 [K14294]
* 106473013: partner of Y14 and mago-like isoform X1 [K14294]
* mRNA-cap (106459650): mRNA-capping enzyme-like [K13917; EC 2.7.7.50, 3.6.1.74]
* Rnmt (106473559): mRNA cap guanine-N7 methyltransferase-like isoform X2 [K00565; EC 2.1.1.56]
* 106457174: TAR DNA-binding protein 43-like isoform X1 [K23600]
* 106465671: TAR DNA-binding protein 43-like [K23600]
* 106466052: TAR DNA-binding protein 43-like [K23600]
* 106460048: polyadenylate-binding protein 2-like [K14396]
* 106473962: polyadenylate-binding protein 2-A-like [K14396]
* 106467316: cleavage and polyadenylation specificity factor subunit 5-like [K14397]
* 106474112: cleavage and polyadenylation specificity factor subunit 5-like [K14397]
* Cpsf6 (106458905): cleavage and polyadenylation specificity factor subunit 6-like isoform X1 [K14398]
* 106469558: cleavage and polyadenylation specificity factor subunit 6-like isoform X1 [K14398]
* 106469672: poly(A) polymerase type 3-like [K14376; EC 2.7.7.19]
* 106470430: poly(A) polymerase type 3-like isoform X2 [K14376; EC 2.7.7.19]
* 106459600: protein CLP1 homolog isoform X1 [K14399; EC 2.7.1.78]
* 106463068: polyribonucleotide 5'-hydroxyl-kinase Clp1-like isoform X1 [K14399; EC 2.7.1.78]
* CPSF1 (106466009): cleavage and polyadenylation specificity factor subunit 1-like [K14401]
* CPSF2 (106461842): cleavage and polyadenylation specificity factor subunit 2-like isoform X1 [K14402]
* Cpsf73 (106473801): cleavage and polyadenylation specificity factor subunit 3-like isoform X1 [K14403; EC 3.1.27.-]
* Clp (106478412): cleavage and polyadenylation specificity factor subunit 4-like [K14404]
* Wdr82 (106465317): WD repeat-containing protein 82-like [K14962]
* 106478737: WD repeat-containing protein 82-like [K14962]
* 106459509: serine/threonine-protein phosphatase alpha-3 isoform-like isoform X1 [K06269; EC 3.1.3.16]
* 106460950: serine/threonine-protein phosphatase PP1-beta catalytic subunit [K06269; EC 3.1.3.16]
* 106461339: serine/threonine-protein phosphatase alpha-2 isoform-like isoform X2 [K06269; EC 3.1.3.16]
* 106465687: serine/threonine-protein phosphatase alpha-2 isoform-like [K06269; EC 3.1.3.16]
* 106465910: serine/threonine-protein phosphatase alpha-3 isoform-like [K06269; EC 3.1.3.16]
* 106466486: serine/threonine-protein phosphatase PP1-beta catalytic subunit-like [K06269; EC 3.1.3.16]
* 106469622: serine/threonine-protein phosphatase PP1-gamma catalytic subunit-like [K06269; EC 3.1.3.16]
* 106470395: serine/threonine-protein phosphatase PP1-gamma catalytic subunit [K06269; EC 3.1.3.16]
* 106472325: serine/threonine-protein phosphatase PP1-2-like isoform X1 [K06269; EC 3.1.3.16]
* 106463201: RNA polymerase II subunit A C-terminal domain phosphatase SSU72-like [K15544; EC 3.1.3.16]
* 106469882: RNA polymerase II subunit A C-terminal domain phosphatase SSU72-like [K15544; EC 3.1.3.16]
* CstF50 (106464737): cleavage stimulation factor subunit 1-like [K14406]
* su(f) (106472557): cleavage stimulation factor subunit 3-like [K14408]
* 106461348: RNA-binding protein Musashi homolog Rbp6-like isoform X1 [K14411]
* 106466690: heterogeneous nuclear ribonucleoprotein 27C-like isoform X1 [K14411]
* 106466809: RNA-binding protein Musashi homolog Rbp6-like isoform X3 [K14411]
* 106469359: RNA-binding protein Musashi homolog Rbp6-like [K14411]
* 106472424: heterogeneous nuclear ribonucleoprotein 27C-like isoform X1 [K14411]
* Rbp6 (106472435): RNA-binding protein Musashi homolog Rbp6-like isoform X6 [K14411]
* 106458769: polyadenylate-binding protein 4-like [K13126]
* pAbp (106462649): polyadenylate-binding protein 4-like isoform X1 [K13126]
* eRF1 (106459381): eukaryotic peptide chain release factor subunit 1 isoform X1 [K03265]
* 106462458: eukaryotic peptide chain release factor subunit 1-like [K03265]
* 106475544: eukaryotic peptide chain release factor subunit 1 [K03265]
* 106460988: eukaryotic peptide chain release factor GTP-binding subunit ERF3A-like isoform X1 [K03267]
* 106461846: eukaryotic peptide chain release factor GTP-binding subunit ERF3A-like [K03267]
* 106460767: regulator of nonsense transcripts 1-like isoform X1 [K14326; EC 5.6.2.5, 5.6.2.3]
* 106472376: regulator of nonsense transcripts 1-like [K14326; EC 5.6.2.5, 5.6.2.3]
* Upf2 (106462664): regulator of nonsense transcripts 2-like [K14327]
* 106470681: serine/threonine-protein kinase SMG1-like [K08873; EC 2.7.11.1]
* 106468747: protein SMG5-like [K11125]
* 106464447: telomerase-binding protein EST1A-like [K11124; EC 3.1.-.-]
* 106461017: serine/threonine-protein phosphatase 2A catalytic subunit beta isoform-like [K04382; EC 3.1.3.16]
* 106463991: serine/threonine-protein phosphatase 2A catalytic subunit beta isoform-like [K04382; EC 3.1.3.16]
* 106464783: serine/threonine-protein phosphatase 2A catalytic subunit beta isoform isoform X2 [K04382; EC 3.1.3.16]
* Pp2A-29B (106469981): serine/threonine-protein phosphatase 2A 65 kDa regulatory subunit A alpha isoform-like [K03456]
* 106463688: serine/threonine-protein phosphatase 2A 55 kDa regulatory subunit B alpha isoform-like [K04354]
* 106470703: protein phosphatase PP2A 55 kDa regulatory subunit-like isoform X1 [K04354]
* 106471615: protein phosphatase PP2A 55 kDa regulatory subunit-like [K04354]
* 106467503: serine/threonine-protein phosphatase 2A regulatory subunit B'' subunit gamma-like [K11583]
* 106478622: serine/threonine-protein phosphatase 2A regulatory subunit B'' subunit beta-like [K11583]
* 106464631: serine/threonine-protein phosphatase 2A 56 kDa regulatory subunit gamma isoform-like isoform X2 [K11584]
* wdb (106468510): serine/threonine-protein phosphatase 2A 56 kDa regulatory subunit epsilon isoform-like [K11584]
* 106469278: serine/threonine-protein phosphatase 2A 56 kDa regulatory subunit gamma isoform-like isoform X1 [K11584]
* HBS1 (106458839): HBS1-like protein [K14416]
* pelo (106474829): protein pelota-like isoform X1 [K06965]

Name of this pathway: mRNA surveillance pathway - Limulus polyphemus (Atlantic horseshoe crab)
KEGG pathway lpol03015
Class: Genetic Information Processing > Translation

The mRNA surveillance pathway is a quality control mechanism that detects and degrades abnormal mRNAs. These pathways include nonsense-mediated mRNA decay (NMD), nonstop mRNA decay (NSD), and no-go decay (NGD). NMD is a mechanism that eliminates mRNAs containing premature translation-termination codons (PTCs). In vertebrates, PTCs trigger efficient NMD when located upstream of an exon junction complex (EJC). Upf3, together with Upf1 and Upf2, may signal the presence of the PTC to the 5'end of the transcript, resulting in decapping and rapid exonucleolytic digestion of the mRNA. In the NSD pathway, which targets mRNAs lacking termination codons, the ribosome is believed to translate through the 3' untranslated region and stall at the end of the poly(A) tail. NSD involves an eRF3-like protein, Ski7p, which is hypothesized to bind the empty A site of the ribosome and recruit the exosome to degrade the mRNA from the 3' end. NGD targets mRNAs with stalls in translation elongation for endonucleolytic cleavage in a process involving the Dom34 and Hbs1 proteins.
